Organism: Arabidopsis thaliana
Source: MapMan bin assignment (PLAZA 5.0)

Factor (2):
- AT5G07810 (SNF2 domain-containing protein / helicase domain-containing protein / HNH endonuclease domain-containing protein)
- CHR18 (chromatin remodeling factor18)

MapMan bin: Chromatin organisation > nucleosome remodeling > other chromatin remodeling activities > SMARCAL1-like group
Identifier: 12.4.8.4
Parent bin: Chromatin organisation > nucleosome remodeling > other chromatin remodeling activities
Child terms with annotated genes: Chromatin organisation > nucleosome remodeling > other chromatin remodeling activities > SMARCAL1-like group > chromatin remodeling factor (SMARCAL1) (2)
